Organism: Oharaeibacter diazotrophicus. Proteins placed by automatic annotation (unreviewed entries).

Sub-pathway: dUMP from dCTP (dUTP route)
Step 2 of 2: dUTP diphosphatase (EC 3.6.1.23). Genes: dut (EDD54_2950, A0A4R6RDQ2)
  dUTP + H2O = dUMP + diphosphate + H(+) [RHEA:10248]

Pathway: dUMP biosynthesis (pyrimidine metabolism) in Oharaeibacter diazotrophicus.
